Phosphatidylethanolamine biosynthesis in Paenibacillus wynnii

Class: Phospholipid metabolism. Proteins placed by automatic annotation (unreviewed entries).

Other members. Genes: PWYN_00750 (A0A098MFC9)
